One subsystem of AGORA2 Bacillus rubiinfantis mt2, a genome-scale metabolic model of Bacillus rubiinfantis mt2, version 2.01: 5 reactions and 3 genes.

reaction | equation | compartment | EC | gene rule | PMID
Propanoate:CoA ligase (AMP-forming) irreversible | ATP + H+ + Propionate → Propinol adenylate + Diphosphate | cytosol | - | BN1069_RS06510 | -
Propinol Adenylate:Coa Ligase (AMP-Forming) Ec:6.2.1.17 Ec:6.2.1.1 | Propinol adenylate + CoA ⇌ AMP + H+ + Propanoyl-CoA | cytosol | 6.2.1.17 | BN1069_RS06510 | -
ATP:(R)-Glycerate 3-Phosphotransferase Ec:2.7.1.31 | ATP + D-glycerate → 3-Phospho-D-glycerate + ADP + H+ | cytosol | 2.7.1.31 | BN1069_RS18390 | -
Isocitrate:NADP+ Oxidoreductase (Decarboxylating) Ec:1.1.1.42 | Isocitrate + NADP+ ⇌ oxalatosuccinate(3-) + H+ + NADPH | cytosol | 1.1.1.42 | BN1069_RS06930 | -
Oxalosuccinate:NADP+ Oxidoreductase (Decarboxylating) Ec:1.1.1.42 | oxalatosuccinate(3-) + H+ → 2-Oxoglutarate + CO2 | cytosol | 1.1.1.42 | BN1069_RS06930 | -

Genes: BN1069_RS06930, BN1069_RS06510, BN1069_RS18390

Subsystem: Unassigned